Organism: Alloprevotella rava F0323. Proteins placed by automatic annotation (unreviewed entries).

Sub-pathway: L-asparagine from L-aspartate (ammonia route)
Step 1 of 1: aspartate--ammonia ligase (EC 6.3.1.1). Genes: asnA (HMPREF9332_00566, G5GAG5)
  L-aspartate + NH4(+) + ATP = L-asparagine + AMP + diphosphate + H(+) [RHEA:11372]

Pathway: L-asparagine biosynthesis (amino-acid biosynthesis) in Alloprevotella rava F0323.
